LPS O-antigen biosynthesis in Phytopseudomonas argentinensis

Class: Bacterial outer membrane biogenesis. Proteins placed by automatic annotation (unreviewed entries).

Member: dTDP-4-dehydrorhamnose reductase (EC 1.1.1.133). Genes: SAMN05216602_4361 (A0A1I3PL04), SAMN05216602_4677 (A0A1I3Q8H4)
  dTDP-beta-L-rhamnose + NADP(+) = dTDP-4-dehydro-beta-L-rhamnose + NADPH + H(+) [RHEA:21796]
